# Citrate cycle (TCA cycle) - Alcanivorax borkumensis
KEGG pathway abo00020
Organism: Alcanivorax borkumensis (Prokaryotes > Bacteria > other Gammaproteobacteria > Alcanivorax)
Derived from the reference map by orthology, which does not show that the pathway is active here.
Class: Metabolism > Carbohydrate metabolism

The citrate cycle (TCA cycle, Krebs cycle) is an important aerobic pathway for the final steps of the oxidation of carbohydrates and fatty acids. The cycle starts with acetyl-CoA, the activated form of acetate, derived from glycolysis and pyruvate oxidation for carbohydrates and from beta oxidation of fatty acids. The two-carbon acetyl group in acetyl-CoA is transferred to the four-carbon compound of oxaloacetate to form the six-carbon compound of citrate. In a series of reactions two carbons in citrate are oxidized to CO2 and the reaction pathway supplies NADH for use in the oxidative phosphorylation and other metabolic processes. The pathway also supplies important precursor metabolites including 2-oxoglutarate. At the end of the cycle the remaining four-carbon part is transformed back to oxaloacetate. According to the genome sequence data, many organisms seem to lack genes for the full cycle, but contain genes for specific segments.

Citrate cycle (TCA cycle, Krebs cycle) (module M00009, complete in this genome)
(1) Acetyl-CoA + Oxaloacetate <=> Citrate. Citrate + CoA <=> Acetyl-CoA + H2O + Oxaloacetate (R00351, EC 2.3.3.1, 2.3.3.5). Catalysed by citrate synthase: gltA (ABO_1501); 2-methylcitrate synthase: prpC (ABO_1432).
(2) Citrate <=> Isocitrate. Citrate <=> cis-Aconitate + H2O (R01325, EC 4.2.1.3). Catalysed by aconitate hydratase 2 / 2-methylisocitrate dehydratase: acnB (ABO_1201); aconitate hydratase A / 2-methylisocitrate dehydratase: acnA (ABO_0694). Then: Isocitrate <=> cis-Aconitate + H2O (R01900, EC 4.2.1.3). Catalysed by aconitate hydratase 2 / 2-methylisocitrate dehydratase: acnB; aconitate hydratase A / 2-methylisocitrate dehydratase: acnA. Alternatively: Citrate <=> Isocitrate (R01324, EC 4.2.1.3). Catalysed by aconitate hydratase 2 / 2-methylisocitrate dehydratase: acnB; aconitate hydratase A / 2-methylisocitrate dehydratase: acnA.
(3) Isocitrate => 2-Oxoglutarate. Isocitrate + NADP+ <=> Oxalosuccinate + NADPH + H+ (R01899, EC 1.1.1.42). Catalysed by isocitrate dehydrogenase: icd (ABO_1281), icdA (ABO_1282). Then: Oxalosuccinate <=> 2-Oxoglutarate + CO2 (R00268, EC 1.1.1.42). Catalysed by isocitrate dehydrogenase: icd, icdA. Alternatively: Isocitrate + NADP+ <=> 2-Oxoglutarate + CO2 + NADPH + H+ (R00267, EC 1.1.1.42). Catalysed by isocitrate dehydrogenase: icd, icdA. Alternatively: Isocitrate + NAD+ <=> 2-Oxoglutarate + CO2 + NADH + H+ (R00709, EC 1.1.1.41). Catalysed by isocitrate dehydrogenase (NAD+): icd (ABO_0296).
(4) 2-Oxoglutarate + Enzyme N6-(lipoyl)lysine => [Dihydrolipoyllysine-residue succinyltransferase] S-succinyldihydrolipoyllysine. 2-Oxoglutarate + Thiamin diphosphate <=> 3-Carboxy-1-hydroxypropyl-ThPP + CO2 (R00621, EC 1.2.4.2). Catalysed by 2-oxoglutarate dehydrogenase E1 component: sucA (ABO_1496). Then: 3-Carboxy-1-hydroxypropyl-ThPP + Enzyme N6-(lipoyl)lysine <=> [Dihydrolipoyllysine-residue succinyltransferase] S-succinyldihydrolipoyllysine + Thiamin diphosphate (R03316, EC 1.2.4.2). Catalysed by 2-oxoglutarate dehydrogenase E1 component: sucA. Alternatively: 2-Oxoglutarate + Enzyme N6-(lipoyl)lysine <=> [Dihydrolipoyllysine-residue succinyltransferase] S-succinyldihydrolipoyllysine + CO2 (R01700, EC 1.2.4.2). Catalysed by 2-oxoglutarate dehydrogenase E1 component: sucA.
(5) [Dihydrolipoyllysine-residue succinyltransferase] S-succinyldihydrolipoyllysine <=> Succinyl-CoA + Enzyme N6-(dihydrolipoyl)lysine. Succinyl-CoA + Enzyme N6-(dihydrolipoyl)lysine <=> CoA + [Dihydrolipoyllysine-residue succinyltransferase] S-succinyldihydrolipoyllysine (R02570, EC 2.3.1.61). Catalysed by 2-oxoglutarate dehydrogenase E2 component (dihydrolipoamide succinyltransferase): sucB (ABO_1495).
(6) Enzyme N6-(dihydrolipoyl)lysine <=> Enzyme N6-(lipoyl)lysine. Enzyme N6-(dihydrolipoyl)lysine + NAD+ <=> Enzyme N6-(lipoyl)lysine + NADH + H+ (R07618, EC 1.8.1.4). Catalysed by dihydrolipoyl dehydrogenase: lpdG (ABO_1494).
(7) Succinyl-CoA <=> Succinate. ATP + Succinate + CoA <=> ADP + Orthophosphate + Succinyl-CoA (R00405, EC 6.2.1.5). Catalysed by succinyl-CoA synthetase alpha subunit: sucD (ABO_1492); succinyl-CoA synthetase beta subunit: sucC (ABO_1493).
(8) Succinate <=> Fumarate. Quinone + Succinate <=> Hydroquinone + Fumarate (R02164, EC 1.3.5.1). Catalysed by succinate dehydrogenase flavoprotein subunit: sdhA (ABO_1498); succinate dehydrogenase iron-sulfur subunit: sdhB (ABO_1497); succinate dehydrogenase cytochrome b subunit: sdhC (ABO_1500); succinate dehydrogenase membrane anchor subunit: sdhD (ABO_1499).
(9) Fumarate <=> (S)-Malate. (S)-Malate <=> Fumarate + H2O (R01082, EC 4.2.1.2). Catalysed by fumarate hydratase, class I: fumA (ABO_1540); fumarate hydratase, class II: ABO_2749.
(10) (S)-Malate <=> Oxaloacetate. (S)-Malate + NAD+ <=> Oxaloacetate + NADH + H+ (R00342, EC 1.1.1.37). Catalysed by malate dehydrogenase: mdh (ABO_1248).

Pyruvate oxidation, pyruvate => acetyl-CoA (module M00307, complete in this genome)
(1) Pyruvate + Thiamin diphosphate => 2-(alpha-Hydroxyethyl)thiamine diphosphate. Pyruvate + Thiamin diphosphate <=> 2-(alpha-Hydroxyethyl)thiamine diphosphate + CO2 (R00014, EC 1.2.4.1). Catalysed by pyruvate dehydrogenase E1 component: aceE (ABO_0622).
(2) 2-(alpha-Hydroxyethyl)thiamine diphosphate + Enzyme N6-(lipoyl)lysine <=> [Dihydrolipoyllysine-residue acetyltransferase] S-acetyldihydrolipoyllysine + Thiamin diphosphate (R03270, EC 1.2.4.1). Catalysed by pyruvate dehydrogenase E1 component: aceE.
(3) [Dihydrolipoyllysine-residue acetyltransferase] S-acetyldihydrolipoyllysine <=> Acetyl-CoA + Enzyme N6-(dihydrolipoyl)lysine. Acetyl-CoA + Enzyme N6-(dihydrolipoyl)lysine <=> CoA + [Dihydrolipoyllysine-residue acetyltransferase] S-acetyldihydrolipoyllysine (R02569, EC 2.3.1.12). Catalysed by pyruvate dehydrogenase E2 component (dihydrolipoyllysine-residue acetyltransferase): aceF (ABO_0623).
Alternative to steps 1-3: Pyruvate => Acetyl-CoA. Pyruvate + CoA + NAD+ <=> Acetyl-CoA + CO2 + NADH + H+ (R00209, EC 1.2.1.104). Catalysed by pyruvate dehydrogenase E1 component: aceE; dihydrolipoyl dehydrogenase: lpdG; pyruvate dehydrogenase E2 component (dihydrolipoyllysine-residue acetyltransferase): aceF.
(4) Enzyme N6-(dihydrolipoyl)lysine <=> Enzyme N6-(lipoyl)lysine. Reaction R07618 (lpdG), as in step 6 of module M00009.

Further reactions
Oxaloacetate => Phosphoenolpyruvate. ATP + Oxaloacetate <=> ADP + Phosphoenolpyruvate + CO2 (R00341, EC 4.1.1.49). Catalysed by phosphoenolpyruvate carboxykinase (ATP): pckA (ABO_0275).

Modules complete in this genome
Citrate cycle, first carbon oxidation, oxaloacetate => 2-oxoglutarate (M00010)
Citrate cycle, second carbon oxidation, 2-oxoglutarate => oxaloacetate (M00011)
Citrate cycle (TCA cycle, Krebs cycle) (M00009)
Pyruvate oxidation, pyruvate => acetyl-CoA (M00307)
Methylcitrate cycle (M00982)
